Organism: Microbacterium hominis. Proteins placed by automatic annotation (unreviewed entries).

Sub-pathway: acetyl-CoA from acetate
Step 1 of 2: acetate kinase (EC 2.7.2.1). Genes: ackA (RM52_00805, A0A0B4CFF7), ackA (HQM25_04745, A0A7D4Q765)
  acetate + ATP = acetyl phosphate + ADP [RHEA:11352]
Step 2 of 2: phosphate acetyltransferase (EC 2.3.1.8). Genes: RM52_00800 (A0A0B4E0B1), pta (HQM25_04740, A0A7D4Q094)
  acetyl-CoA + phosphate = acetyl phosphate + CoA [RHEA:19521]

Pathway: acetyl-CoA biosynthesis (metabolic intermediate biosynthesis) in Microbacterium hominis.
